# Lipid metabolism > glycerolipid biosynthesis > diacylglycerol

Organism: Anthoceros agrestis
Source: MapMan bin assignment (PLAZA 5.0)

Lipid metabolism > glycerolipid biosynthesis > diacylglycerol > phosphatidate phosphatase (LPP-alpha) (2):
AagrBONN_evm.TU.Sc2ySwM_228.3278 AagrBONN_evm.TU.Sc2ySwM_228.3875

Identifier: 5.2.2
Parent bin: Lipid metabolism > glycerolipid biosynthesis
Child terms with annotated genes: Lipid metabolism > glycerolipid biosynthesis > diacylglycerol > phosphatidate phosphatase (LPP-alpha) (2)
